L-serine biosynthesis in Microvirga lupini

Class: Amino-acid biosynthesis. Proteins placed by automatic annotation (unreviewed entries).

Sub-pathway: L-serine from 3-phospho-D-glycerate
Step 1 of 3: phosphoglycerate dehydrogenase (EC 1.1.1.95); 2-oxoglutarate reductase (EC 1.1.1.399). Genes: FHR70_001281 (A0A7W4VK24), FHR70_004740 (A0A7W4Z035)
  (2R)-3-phosphoglycerate + NAD(+) = 3-phosphooxypyruvate + NADH + H(+) [RHEA:12641]
  (R)-2-hydroxyglutarate + NAD(+) = 2-oxoglutarate + NADH + H(+) [RHEA:49612]
Step 2 of 3: phosphoserine transaminase (EC 2.6.1.52). Genes: FHR70_004739 (A0A7W4YYH2)
  O-phospho-L-serine + 2-oxoglutarate = 3-phosphooxypyruvate + L-glutamate [RHEA:14329]
  4-(phosphooxy)-L-threonine + 2-oxoglutarate = (R)-3-hydroxy-2-oxo-4-phosphooxybutanoate + L-glutamate [RHEA:16573]
Step 3 of 3: phosphoserine phosphatase (EC 3.1.3.3). Genes: FHR70_001130 (A0A7W4VJS7)
  O-phospho-L-serine + H2O = L-serine + phosphate [RHEA:21208]
  O-phospho-D-serine + H2O = D-serine + phosphate [RHEA:24873]
